Cellular respiration > glycolysis > methylglyoxal degradation > hydroxy-acyl-glutathione hydrolase (GLX2)
Aegilops tauschii, MapMan bin assignment (PLAZA 5.0)

Identifier: 2.1.2.2
Parent bin: Cellular respiration > glycolysis > methylglyoxal degradation

Genes assigned to this bin (2):
- AET5Gv20704800
- AET4Gv20455800
